Organism: Zostera marina
Source: MapMan bin assignment (PLAZA 5.0)

Genes assigned to this bin (1):
- Zosma05g31870

MapMan bin: Cell wall organisation > cell wall proteins > expansin activities > alpha-like-class expansin
Identifier: 21.4.2.2
Parent bin: Cell wall organisation > cell wall proteins > expansin activities
